Glutamine biosynthesis in Simiaoa sunii NSJ-8

Genome GCF_014337175.1 (Clostridia); 6 of 6 orthologous groups present.

- GdhA, Glutamate dehydrogenase (COG0334; EC 1.4.1.2;EC 1.4.1.4): H9Q77_RS08955 (WP_154495152.1, 448 aa)
- GlnA, Glutamine synthetase (COG0174; EC 6.3.1.2): H9Q77_RS03485 (WP_249326545.1, 444 aa)
- GltB1, Glutamate synthase domain 1 (COG0067; EC 1.4.1.13): H9Q77_RS04340 (WP_249326627.1, 1515 aa)
- GltB2, Glutamate synthase domain 2 (COG0069; EC 1.4.1.13): H9Q77_RS04340 (WP_249326627.1, 1515 aa)
- GltB3, Glutamate synthase domain 3 (COG0070; EC 1.4.1.13): H9Q77_RS04340 (WP_249326627.1, 1515 aa)
- GltD, NADPH-dependent glutamate synthase small chain (COG0493; EC 1.4.1.13): H9Q77_RS04345 (WP_249326628.1, 497 aa), H9Q77_RS07835 (WP_148446852.1, 461 aa), H9Q77_RS10065 (WP_249325393.1, 620 aa), H9Q77_RS10970 (WP_118692990.1, 617 aa)
